23S rRNA modification in Leptospira interrogans serovar Lai 56601

Genome GCF_000092565.1 (Spirochaetota); 4 of 12 orthologous groups present.

- RlmK, 23S rRNA G2069 N7-methylase RlmK or C1962 C5-methylase RlmI (COG1092; EC 2.1.1.264): LA_RS03315 (WP_000844814.1, 315 aa), LA_RS03320 (WP_001080616.1, 539 aa), LA_RS12710 (WP_000890623.1, 330 aa)
  guanosine(2069) in 23S rRNA + S-adenosyl-L-methionine = N(2)-methylguanosine(2069) in 23S rRNA + S-adenosyl-L-homocysteine + H(+)
- RlmL, 23S rRNA G2445 N2-methylase RlmL (COG0116; EC 2.1.1.173): LA_RS05340 (WP_000118752.1, 405 aa), LA_RS11180 (WP_000181054.1, 416 aa)
  guanosine(2445) in 23S rRNA + S-adenosyl-L-methionine = N(2)-methylguanosine(2445) in 23S rRNA + S-adenosyl-L-homocysteine + H(+)
- RlmN, 23S rRNA A2503 and tRNA A37 adenine C2-methylase RlmN (COG0820; EC 2.1.1.192): LA_RS03550 (WP_000622604.1, 353 aa)
  (1) adenosine(2503) in 23S rRNA + 2 reduced [2Fe-2S]-[ferredoxin] + 2 S-adenosyl-L-methionine = 2-methyladenosine(2503) in 23S rRNA + 5'-deoxyadenosine + L-methionine + 2 oxidized [2Fe-2S]-[ferredoxin] + S-adenosyl-L-homocysteine. (2) adenosine(37) in tRNA + 2 reduced [2Fe-2S]-[ferredoxin] + 2 S-adenosyl-L-methionine = 2-methyladenosine(37) in tRNA + 5'-deoxyadenosine + L-methionine + 2 oxidized [2Fe-2S]-[ferredoxin] + S-adenosyl-L-homocysteine
- RluA, 23S rRNA- or tRNA-specific pseudouridine synthase RluA (COG0564; EC 5.4.99.28;EC 5.4.99.29): LA_RS00975 (WP_001047544.1, 312 aa), LA_RS06145 (WP_000566815.1, 365 aa), LA_RS11960 (WP_000716669.1, 292 aa)
  uridine(32) in tRNA = pseudouridine(32) in tRNA; uridine(746) in 23S rRNA = pseudouridine(746) in 23S rRNA
Not found in this genome: RlmE (COG0293), RlmF (COG3129), RlmH (COG1576), RlmJ (COG2961), RlmM (COG2933), RlhA (COG0826), MrnC (COG1939), YhaM (COG3481)
